AGORA2 Citrobacter portucalensis P10159: Biotin metabolism
Organism: Citrobacter portucalensis P10159
7 reactions and 9 genes.

1. 8-amino-7-oxononanoate synthase (AOXSr), EC 2.3.1.47
   L-alanine + H+ + Pimeloyl-CoA <=> 8-Amino-7-oxononanoate + CO2 + CoA  (cytosol)
   Genes: Citrobacter_portucalensis_P10159__.RAST.CDS.1253

2. adenosylmethionine-8-amino-7-oxononanoate transaminase (AMAOTr), EC 2.6.1.62
   8-Amino-7-oxononanoate + S-Adenosyl-L-methionine <=> S-Adenosyl-4-methylthio-2-oxobutanoate + 7,8-Diaminononanoate  (cytosol)
   Genes: Citrobacter_portucalensis_P10159__.RAST.CDS.1255

3. dethiobiotin synthase (DBTS), EC 6.3.3.3
   ATP + CO2 + 7,8-Diaminononanoate => ADP + Dethiobiotin + 3 H+ + phosphate  (cytosol)
   Genes: Citrobacter_portucalensis_P10159__.RAST.CDS.494 or Citrobacter_portucalensis_P10159__.RAST.CDS.1251

4. Biotin synthase (BTS4), EC 2.8.1.6
   S-Adenosyl-L-methionine + Dethiobiotin + Sulfur => Biotin + 5-Deoxyadenosine + H+ + L-methionine  (cytosol)
   Genes: Citrobacter_portucalensis_P10159__.RAST.CDS.1254

5. Biotin sulfoxide reductase (BSORx), EC 1.-.-.-
   d-biotin d-sulfoxide + H+ + NADH => Biotin + H2O + NAD+  (cytosol)
   Genes: Citrobacter_portucalensis_P10159__.RAST.CDS.2593

6. Biotin sulfoxide reductase (BSORy), EC 1.-.-.-
   d-biotin d-sulfoxide + H+ + NADPH => Biotin + H2O + NADP+  (cytosol)
   Genes: Citrobacter_portucalensis_P10159__.RAST.CDS.2593

7. biotin-carboxyl-carrier-protein:carbon-dioxide ligase (ADP-forming) (BTNCLi)
   Holocarboxylase (biotin covalent bound to Lys residue of apoC) + ATP + Bicarbonate => ADP + Carboxybiotin-carboxyl-carrier protein + H+ + phosphate  (cytosol)
   Genes: Citrobacter_portucalensis_P10159__.RAST.CDS.3227 and Citrobacter_portucalensis_P10159__.RAST.CDS.3228 and unknown gene and Citrobacter_portucalensis_P10159__.RAST.CDS.3035